Pathway: Valine, leucine and isoleucine degradation - Bifidobacterium dentium Bd1
KEGG pathway bde00280
Organism: Bifidobacterium dentium Bd1 (Prokaryotes > Bacteria > Actinomycetota > Bifidobacterium)
Genes are placed on KEGG's reference pathway by orthology. The organism may not use every step.
Class: Metabolism > Amino acid metabolism

Reactions:
- L-Leucine <=> 4-Methyl-2-oxopentanoate. L-Leucine + 2-Oxoglutarate <=> 4-Methyl-2-oxopentanoate + L-Glutamate (R01090, EC 2.6.1.42). Catalysed by branched-chain amino acid aminotransferase: BDP_1073.
- Enzyme N6-(dihydrolipoyl)lysine => Enzyme N6-(lipoyl)lysine. Enzyme N6-(dihydrolipoyl)lysine + NAD+ <=> Enzyme N6-(lipoyl)lysine + NADH + H+ (R07618, EC 1.8.1.4). Catalysed by dihydrolipoyl dehydrogenase: pdhD (BDP_1305).
- Propanoyl-CoA => (S)-Methylmalonyl-CoA. ATP + Propanoyl-CoA + HCO3- <=> ADP + Orthophosphate + (S)-Methylmalonyl-CoA (R01859, EC 6.4.1.3). Catalysed by propionyl-CoA carboxylase beta subunit: accD (BDP_0361); acetyl-CoA/propionyl-CoA/long-chain acyl-CoA carboxylase, biotin carboxylase, biotin carboxyl carrier protein: BDP_0107, accC (BDP_0360).
- L-Valine <=> 3-Methyl-2-oxobutanoic acid. L-Valine + 2-Oxoglutarate <=> 3-Methyl-2-oxobutanoic acid + L-Glutamate (R01214, EC 2.6.1.42). Catalysed by branched-chain amino acid aminotransferase: BDP_1073.
- L-Isoleucine <=> (S)-3-Methyl-2-oxopentanoic acid. L-Isoleucine + 2-Oxoglutarate <=> (S)-3-Methyl-2-oxopentanoic acid + L-Glutamate (R02199, EC 2.6.1.42). Catalysed by branched-chain amino acid aminotransferase: BDP_1073.
- L-3-Aminoisobutanoate <=> (S)-Methylmalonate semialdehyde. L-3-Aminoisobutanoate + 2-Oxoglutarate <=> (S)-Methylmalonate semialdehyde + L-Glutamate (R04188, EC 2.6.1.22). Catalysed by 4-aminobutyrate aminotransferase / (S)-3-amino-2-methylpropionate transaminase / 5-aminovalerate transaminase: argD (BDP_2142).
